Organism: Zunongwangia mangrovi. Proteins placed by automatic annotation (unreviewed entries).

Sub-pathway: D-alanine from L-alanine
Step 1 of 1: alanine racemase (EC 5.1.1.1). Genes: SAMN04487907_101421 (A0A1I1DJB2)
  L-alanine = D-alanine [RHEA:20249]

Pathway: D-alanine biosynthesis (amino-acid biosynthesis) in Zunongwangia mangrovi.
